Peptidoglycan recycling in Ramlibacter tataouinensis

Class: Cell wall biogenesis. Proteins placed by automatic annotation (unreviewed entries).

Member: anhydro-N-acetylmuramic acid kinase (EC 2.7.1.170). Genes: anmK (UC35_12660, A0A127JUL8)
  1,6-anhydro-N-acetyl-beta-muramate + ATP + H2O = N-acetyl-D-muramate 6-phosphate + ADP + H(+) [RHEA:24952]
Member: UDP-N-acetylmuramate L-alanyl-gamma-D-glutamyl-meso-2,6-diaminoheptanedioate ligase (EC 6.3.2.45). Genes: mpl (UC35_04125, A0A127JQM7)
  UDP-N-acetyl-alpha-D-muramate + L-alanyl-gamma-D-glutamyl-meso-2,6-diaminopimelate + ATP = UDP-N-acetyl-alpha-D-muramoyl-L-alanyl-gamma-D-glutamyl-meso-2,6-diaminopimelate + ADP + phosphate + H(+) [RHEA:29563]
Other members. Genes: nagZ (UC35_03380, A0A127JQA3)
